A KEGG organism pathway
Organism: Solenopsis invicta (red fire ant) (Eukaryotes > Animals > Insects > Hymenoptera)
The steps and any description are KEGG's general ones. This genome's genes are matched to them by orthology.

## Interactions and regulation (reference wiring, genes placed by orthology)
- Nrg/105199806 [NRCAM]/105199828 [NRCAM] binds Nrg/105199806 [NRCAM]/105199828 [NRCAM].
- Nrg/105199806 [NRCAM]/105199828 [NRCAM] activates PlexA/PlexB and 105201790 [ANK2]/105205869 [ANK2].
- 105201790 [ANK2]/105205869 [ANK2] binds kst/beta-Spec/alpha-Spec.
- Fak activates Src64B.
- Src64B activates Rho1.
- 105200681 [NTN1] binds 105196640 [UNC5]/105196654 [UNC5].
- 105196640 [UNC5]/105196654 [UNC5] activates 105194971 [PTPN11].
- Src64B activates 105196640 [UNC5]/105196654 [UNC5] by phosphorylation.
- Fak activates 105196640 [UNC5]/105196654 [UNC5] by phosphorylation.
- sl activates D-myo-Inositol 1,4,5-trisphosphate.
- sli/105194723 [SLIT1] binds 105198941 [ROBO2].
- 105198941 [ROBO2] activates 105195297 [SRGAP] and Abl.
- 105198941 [ROBO2] inhibits Akt.
- Abl inhibits 105196971 [CTNNB1] by phosphorylation.
- 105195297 [SRGAP] inhibits 105202615 [CDC42] and Rho1.
- Akt inhibits 105193199 [GSK3B] by phosphorylation.
- 105193199 [GSK3B] inhibits 105196971 [CTNNB1] by phosphorylation.
- sli binds 105198941 [ROBO2].
- 105195297 [SRGAP] inhibits the complex of zip + Mlc-c.
- The complex of 105205055 [WASL] + mbt activates Arp1 group (Arp1, 105201514 [ACTB_G1], 105205812 [ACTB_G1], 105205816 [ACTB_G1], 105205817 [ACTB_G1]).
- cora binds alpha-Spec.
- 105202615 [CDC42] activates IRSp53.
- IRSp53 indirectly activates Arp1 group.
- Pax inhibits Arf51F.
- Arf51F activates Mtl/Rac1/105192980 [RAC1].
- sns binds sns and rst.
- rst activates pyd, dock and the complex of 105194695 [PARD3] + par-6 + aPKC.
- dock indirectly activates 105205055 [WASL].
- 105205055 [WASL] indirectly activates Arpc5 group (Arpc5, Arpc4, Arpc3A, Arpc1, Arp3, Arp2, Arpc2, 105202419 [ACTR2]).
- Arpc5 group activates Arp1 group.
- pyd indirectly activates 105199817 [AIP3].
- 105199817 [AIP3] activates Arp1 group.
- sns activates pyd, dock and the complex of 105194695 [PARD3] + par-6 + aPKC.
- rst binds sns and rst.
- Rho1 group (Rho1, Mtl, Rac1, 105192980 [RAC1]) indirectly activates Fak and Pax.
- sl indirectly activates Calcium cation.
- cora indirectly activates Arp1 group.

## Genes
- Nrg (105194779): neuroglian isoform X1 [K06756]
- 105199806: LOW QUALITY PROTEIN: neuroglian [K06756]
- 105199828: neuroglian [K06756]
- 105201790: ankyrin-2 isoform X1 [K09255]
- 105205869: microtubule-associated protein futsch isoform X3 [K09255]
- alpha-Spec (105200193): spectrin alpha chain isoform X2 [K06114]
- kst (105197836): spectrin beta chain, non-erythrocytic 5 isoform X1 [K06115]
- beta-Spec (105207953): spectrin beta chain isoform X1 [K06115]
- 105201514: actin, clone 403 [K05692]
- Arp1 (105205810): actin-5C [K05692]
- 105205812: actin-5, muscle-specific [K05692]
- 105205816: actin, muscle [K05692]
- 105205817: actin-5, muscle-specific [K05692]
- PlexA (105194310): plexin-A4 [K06820]
- PlexB (105207489): plexin-B [K06820]
- 105196681: tubulin alpha-1 chain [K07374]
- 105200362: tubulin alpha-1 chain [K07374]
- 105204606: tubulin alpha-1 chain [K07374]
- 105205648: tubulin alpha-1 chain isoform X1 [K07374]
- 105206444: tubulin alpha chain [K07374]
- 105197381: tubulin beta chain [K07375]
- 105200022: tubulin beta chain [K07375]
- 105200023: tubulin beta chain [K07375]
- 105200025: tubulin beta-1 chain [K07375]
- Cad96Ca (105196016): tyrosine kinase receptor Cad96Ca [K04362; EC 2.7.10.1]
- cora (105205675): uncharacterized protein LOC105205675 isoform X1 [K23961]
- Fas2 (105199643): fasciclin-2 isoform X2 [K06491]
- Appl (105198585): amyloid-beta-like protein isoform X1 [K04520]
- Nrx-IV (105200375): neurexin-4 isoform X2 [K07380]
- shaker (105204888): potassium voltage-gated channel protein Shaker isoform X9 [K04874]
- 105208089: dynein light chain 2, cytoplasmic [K10418]
- 105200681: LOW QUALITY PROTEIN: netrin-1 [K06843]
- Fak (105205797): uncharacterized protein LOC105205797 isoform X3 [K05725; EC 2.7.10.2]
- Src64B (105197191): LOW QUALITY PROTEIN: tyrosine-protein kinase Src64B [K05704; EC 2.7.10.2]
- Rho1 (105199785): ras-like GTP-binding protein Rho1 isoform X2 [K04513]
- 105202615: cdc42 homolog [K04393]
- 105192980: ras-like GTP-binding protein RhoL isoform X1 [K04392]
- Mtl (105201154): ras-related C3 botulinum toxin substrate 1 [K04392]
- Rac1 (105205509): ras-related protein Rac1 isoform X2 [K04392]
- sl (105196430): 1-phosphatidylinositol 4,5-bisphosphate phosphodiesterase gamma-1 [K01116; EC 3.1.4.11]
- 105196640: netrin receptor UNC5C isoform X2 [K07521]
- 105196654: netrin receptor UNC5C isoform X4 [K07521]
- 105194971: tyrosine-protein phosphatase corkscrew [K07293; EC 3.1.3.48]
- 105194723: slit homolog 2 protein [K06838]
- sli (105194510): protein slit isoform X1 [K06839]
- 105198941: roundabout homolog 2 isoform X1 [K06754]
- 105195297: SLIT-ROBO Rho GTPase-activating protein 1 isoform X4 [K07526]
- Abl (105206293): tyrosine-protein kinase Abl isoform X1 [K06619; EC 2.7.10.2]
- Akt (105199955): RAC-beta serine/threonine-protein kinase [K04456; EC 2.7.11.1]
- 105193199: glycogen synthase kinase-3 beta isoform X3 [K03083; EC 2.7.11.26]
- 105196971: armadillo segment polarity protein isoform X1 [K02105]
- 105195575: CDK5 and ABL1 enzyme substrate 2 isoform X1 [K28621]
- sns (105197268): nephrin isoform X1 [K24496]
- 105205055: neural Wiskott-Aldrich syndrome protein [K23612]
- mbt (105193946): serine/threonine-protein kinase PAK mbt isoform X2 [K05736; EC 2.7.11.1]
- zip (105199654): myosin heavy chain, non-muscle isoform X2 [K10352]
- Mlc-c (105200423): myosin-2 essential light chain isoform X2 [K12751]
- IRSp53 (105208145): trichohyalin isoform X2 [K05627]
- Pax (105203976): leupaxin isoform X2 [K05760]
- Arf51F (105202314): ADP-ribosylation factor 6 [K07941]
- rst (105194534): irregular chiasm C-roughest protein isoform X1 [K25874]
- pyd (105202902): tight junction protein ZO-2 isoform X1 [K05701]
- 105199817: membrane-associated guanylate kinase, WW and PDZ domain-containing protein 1 isoform X1 [K05631]
- dock (105202299): cytoplasmic protein NCK1 isoform X1 [K19862]
- Arp2 (105202292): actin-related protein 2 isoform X1 [K17260]
- 105202419: uncharacterized protein LOC105202419 [K17260]
- Arp3 (105199280): actin-related protein 3 [K18584]
- Arpc1 (105205943): actin-related protein 2/3 complex subunit 1A-A [K05757]
- Arpc2 (105202376): probable actin-related protein 2/3 complex subunit 2 [K05758]
- Arpc3A (105199998): actin-related protein 2/3 complex subunit 3 isoform X1 [K05756]
- Arpc4 (105201503): actin-related protein 2/3 complex subunit 4 [K05755]
- Arpc5 (105208215): actin-related protein 2/3 complex subunit 5 [K05754]
- 105194695: partitioning defective 3 homolog [K04237]
- par-6 (105207767): partitioning defective 6 homolog gamma [K06093]
- aPKC (105195201): atypical protein kinase [K06069; EC 2.7.11.13]

The pathway described above: IgSF CAM signaling - Solenopsis invicta (red fire ant)
KEGG pathway soc04517
